Organism: Candidatus Bathyarchaeota archaeon, genome GCA_020344435.1 (Other_Archaea); 1 of 12 orthologous groups of one pathway present.

- AtpE, FoF1-type ATP synthase, membrane subunit c/Archaeal/vacuolar-type H+-ATPase, subunit K (COG0636; EC 7.1.2.2): JSW53_05285 (UCC33187.1, 234 aa)
Not found in this genome: AtpA (COG0056), AtpD (COG0055), AtpG (COG0224), AtpH (COG0712), AtpC (COG0355), AtpB (COG0356), AtpF (COG0711), AtpI (COG3312), AtpZ (COG5336), Atp1 (COG5756), AtpR (COG5757)

Pathway or system: FoF1-type ATP synthase.
